# Cobalamin transport and metabolism - Massilia forsythiae
KEGG pathway mfy04980
Organism: Massilia forsythiae (Prokaryotes > Bacteria > Betaproteobacteria > Massilia)
Derived from the reference map by orthology, which does not show that the pathway is active here.
Only part of this genome's gene assignments is listed here.
Class: Organismal Systems > Digestive system

Interactions and regulation (reference wiring, genes placed by orthology):
- HH212_04020 [MMAB] activates Cob(II)alamin by binding.

Genes:
- metH (HH212_04330): methionine synthase [K00548; EC 2.1.1.13]
- HH212_04020: cob(I)yrinic acid a,c-diamide adenosyltransferase [K00798; EC 2.5.1.17]
